Organism: Noviherbaspirillum humi. Proteins placed by automatic annotation (unreviewed entries).

Member: lipid IVA 3-deoxy-D-manno-octulosonic acid transferase (EC 2.4.99.12). Genes: SAMN06265795_1154 (A0A239K847)
  lipid IVA (E. coli) + CMP-3-deoxy-beta-D-manno-octulosonate = alpha-Kdo-(2->6)-lipid IVA (E. coli) + CMP + H(+) [RHEA:28066]

Pathway: LPS core biosynthesis (bacterial outer membrane biogenesis) in Noviherbaspirillum humi.
